A KEGG organism pathway
Organism: Populus trichocarpa (black cottonwood) (Eukaryotes > Plants > Eudicots > Willow family)
Projected from a reference pathway through KEGG orthologs, so not all of it need apply to this organism.

## Genes
  112327700: 18S ribosomal RNA [K01979]
  127905711: 18S ribosomal RNA [K01979]
  112327708: 28S ribosomal RNA [K01982]
  Poptr_cpR030 (4929731): chloroplast 4.5S ribosomal RNA [K01984]
  Poptr_cpR038 (4929753): chloroplast 4.5S ribosomal RNA [K01984]
  112324193: 5.8S ribosomal RNA [K01986]
  112325434: 5.8S ribosomal RNA [K01986]
  127904319: 5.8S ribosomal RNA [K01986]
  127905728: 5.8S ribosomal RNA [K01986]
  7463834: 50S ribosomal protein L1, chloroplastic [K02863]
  7485258: 60S ribosomal protein L11 [K02868]
  7485259: 60S ribosomal protein L11 [K02868]
  18107840: 60S ribosomal protein L12 [K02870]
  18107841: 60S ribosomal protein L12 [K02870]
  18109584: 60S ribosomal protein L12 [K02870]
  18095420: 50S ribosomal protein L13, chloroplastic [K02871]
  rpl14 (4929709): large subunit ribosomal protein L14 [K02874]
  7475377: large subunit ribosomal protein L14 [K02874]
  7471954: 60S ribosomal protein L14-2 [K02875]
  18102568: LOW QUALITY PROTEIN: 50S ribosomal protein L15, chloroplastic [K02876]
  18105988: uncharacterized protein LOC18105988 [K02876]
  7488360: 50S ribosomal protein L15, chloroplastic [K02876]
  rpl16 (4929710): large subunit ribosomal protein L16 [K02878]
  18110256: 50S ribosomal protein L18, chloroplastic [K02881]
  7467411: uncharacterized protein LOC7467411 [K02881]
  7467493: uncharacterized protein LOC7467493 [K02881]
  18098647: 60S ribosomal protein L18-2 [K02883]
  7478929: 60S ribosomal protein L18-2 [K02883]
  7487794: 60S ribosomal protein L18-2 [K02883]
  7493602: 60S ribosomal protein L19-3 [K02885]
  rpl2 (4929714): large subunit ribosomal protein L2 [K02886]
  rpl2 (4929771): large subunit ribosomal protein L2 [K02886]
  18099447: large subunit ribosomal protein L20 [K02887]
  rpl20 (4929695): large subunit ribosomal protein L20 [K02887]
  rpl22 (4929712): large subunit ribosomal protein L22 [K02890]
  7469929: large subunit ribosomal protein L22 [K02890]
  18098657: 60S ribosomal protein L22-2 [K02891]
  rpl23 (4929715): large subunit ribosomal protein L23 [K02892]
  rpl23 (4929770): large subunit ribosomal protein L23 [K02892]
  7476080: large subunit ribosomal protein L23 [K02892]
  7469814: 60S ribosomal protein L23a [K02893]
  18097897: 60S ribosomal protein L23 [K02894]
  18097984: probable ribosome biogenesis protein RLP24 [K02896]
  7479265: 60S ribosomal protein L24 [K02896]
  7495790: 50S ribosomal protein L27, chloroplastic [K02899]
  7460758: 60S ribosomal protein L27a-3 [K02900]
  112326793: 60S ribosomal protein L28-1 [K02903]
  7490208: large subunit ribosomal protein L29 [K02904]
  18101736: 50S ribosomal protein L3-2, mitochondrial [K02906]
  7462077: uncharacterized protein LOC7462077 isoform X1 [K02907]
  18096115: large subunit ribosomal protein L31 [K02909]
  7454897: 60S ribosomal protein L31 [K02910]
  7481559: uncharacterized protein LOC7481559 [K02911]
  7459505: 60S ribosomal protein L32-1 [K02912]
  7483593: 60S ribosomal protein L32-1 [K02912]
  rpl33 (4929693): large subunit ribosomal protein L33 [K02913]
  7475945: large subunit ribosomal protein L33 [K02913]
  7493377: large subunit ribosomal protein L35 [K02916]
  7467564: 60S ribosomal protein L35a-1 [K02917]
  7490375: 60S ribosomal protein L35a-1 [K02917]
  rpl36 (4929707): large subunit ribosomal protein L36 [K02919]
  7470098: large subunit ribosomal protein L36 [K02919]
  7485474: large subunit ribosomal protein L36 [K02919]
  7470208: 60S ribosomal protein L36-2 [K02920]
  7470555: 60S ribosomal protein L37-3 [K02922]
  7495722: 60S ribosomal protein L37-1 [K02922]
  7462113: 60S ribosomal protein L38 [K02923]
  7474400: 60S ribosomal protein L38 [K02923]
  7491734: 60S ribosomal protein L38 [K02923]
  7492475: 60S ribosomal protein L3 [K02925]
  7464518: ubiquitin-60S ribosomal protein L40 [K02927]
  7455525: 60S ribosomal protein L44 [K02929]
  18100240: 60S ribosomal protein L4 [K02930]
  18104605: 60S ribosomal protein L5 [K02932]
  18108544: 60S ribosomal protein L5 [K02932]
  7469360: 60S ribosomal protein L5 [K02932]
  7454890: 60S ribosomal protein L6 [K02934]
  7480099: 60S ribosomal protein L6 [K02934]
  18097675: 60S ribosomal protein L7a-2 [K02936]
  18097676: 60S ribosomal protein L7a-2 [K02936]
  18107355: 60S ribosomal protein L7a-2 [K02936]
  18107357: 60S ribosomal protein L7a-2 isoform X1 [K02936]
  7456252: 60S ribosomal protein L7a-2 [K02936]
  18105252: 60S acidic ribosomal protein P1 [K02942]
  7464480: 60S acidic ribosomal protein P1 [K02942]
  7488111: 60S acidic ribosomal protein P3 [K02942]
  18097960: 60S acidic ribosomal protein P2B [K02943]
  7467795: protein PIGMENT DEFECTIVE 338, chloroplastic isoform X1 [K02945]
  18097546: 40S ribosomal protein S10-1 [K02947]
  18098840: 40S ribosomal protein S10-1 [K02947]
  18100881: small subunit ribosomal protein S11 [K02948]
  rps11 (4929706): small subunit ribosomal protein S11 [K02948]
  18105113: 40S ribosomal protein S11 [K02949]
  rps12 (4929628): small subunit ribosomal protein S12 [K02950]
  rps12 (4929696): small subunit ribosomal protein S12 [K02950]
  18095955: small subunit ribosomal protein S14 [K02954]
  rps14 (4929661): small subunit ribosomal protein S14 [K02954]
  rps15 (4929747): small subunit ribosomal protein S15 [K02956]
  7479224: 40S ribosomal protein S15a-1 isoform X2 [K02957]
  7467528: 40S ribosomal protein S15 [K02958]
  7498033: 40S ribosomal protein S15-4 [K02958]
  18107889: uncharacterized protein LOC18107889 [K02961]
  rps18 (4929694): small subunit ribosomal protein S18 [K02963]
  rps19 (4929713): small subunit ribosomal protein S19 [K02965]
  rps19 (4929772): small subunit ribosomal protein S19 [K02965]
  7461178: 40S ribosomal protein S19-3 [K02966]
  112323791: small subunit ribosomal protein S2 [K02967]
  rps2 (4929642): small subunit ribosomal protein S2 [K02967]
  18095545: small subunit ribosomal protein S20 [K02968]
  7482146: 40S ribosomal protein S20-1 [K02969]
  7460743: small subunit ribosomal protein S21 [K02970]
  7489626: 40S ribosomal protein S23 [K02973]
  18098933: 40S ribosomal protein S24-1 [K02974]
  7467486: 40S ribosomal protein S24-1 [K02974]
  18103852: ubiquitin-40S ribosomal protein S27a [K02977]
  18105879: ubiquitin-40S ribosomal protein S27a [K02977]
  18106342: uncharacterized protein LOC18106342 [K02977]
  7455401: ubiquitin-40S ribosomal protein S27a [K02977]
  7476857: ubiquitin-40S ribosomal protein S27a [K02977]
  7481429: ubiquitin-40S ribosomal protein S27a [K02977]
  7496106: uncharacterized protein LOC7496106 [K02977]
  7491591: 40S ribosomal protein S28-2 [K02979]
  7468614: 40S ribosomal protein S29 [K02980]
  7478649: 40S ribosomal protein S29 [K02980]
  7468977: 40S ribosomal protein S2-3 [K02981]
  rps3 (4929711): small subunit ribosomal protein S3 [K02982]
  7484419: 40S ribosomal protein S30 [K02983]
  7473422: 40S ribosomal protein S3a-2 [K02984]
  7463768: 40S ribosomal protein S3-3 [K02985]
  7491996: 40S ribosomal protein S3-3 isoform X1 [K02985]
  rps4 (4929666): small subunit ribosomal protein S4 [K02986]
  7460394: 40S ribosomal protein S4-3 [K02987]
  7478915: 40S ribosomal protein S4-2 [K02987]
  7493894: uncharacterized protein LOC7493894 [K02988]
  7455193: 40S ribosomal protein S6 [K02991]
  7461688: 40S ribosomal protein S6 [K02991]
  127904152: 30S ribosomal protein S7, chloroplastic [K02992]
  18097782: 30S ribosomal protein S7, chloroplastic [K02992]
  rps8 (4929773): small subunit ribosomal protein S8 [K02994]
  7463832: 40S ribosomal protein S8 [K02995]
  7483767: 30S ribosomal protein S9, chloroplastic [K02996]
  7470253: 40S ribosomal protein S9-2 [K02997]
  18103879: 40S ribosomal protein Sa-2 isoform X1 [K02998]
  7457604: 40S ribosomal protein SA [K02998]
  7462475: guanine nucleotide-binding protein subunit beta-like protein [K14753]
  7493500: guanine nucleotide-binding protein subunit beta-like protein [K14753]
  18094405: uncharacterized protein LOC18094405 [K15033; EC 3.1.1.29]
  7465805: uncharacterized protein LOC7465805 [K15033; EC 3.1.1.29]
  7481569: small subunit ribosomal protein S23 [K17402]
  7464723: uncharacterized protein LOC7464723 [K17408]
  7465365: small subunit ribosomal protein S33 [K17411]
  7475651: small subunit ribosomal protein S35 [K17413]
  18104582: large subunit ribosomal protein L43 [K17424]
  7457361: large subunit ribosomal protein L46 [K17427]
  7456209: large subunit ribosomal protein L54 [K17435]
  7489359: 30S ribosomal protein 3-1, chloroplastic [K19032]
  7463990: 30S ribosomal protein S31, mitochondrial [K19033]
  18109881: 50S ribosomal protein 5 alpha, chloroplastic [K19034]
  7467236: 50S ribosomal protein 6 [K19035]
  Poptr_cpR026 (4929726): chloroplast 16S ribosomal RNA [K26195]
  Poptr_cpR042 (4929758): chloroplast 16S ribosomal RNA [K26195]
  Poptr_cpR029 (4929730): chloroplast 23S ribosomal RNA [K26196]
  Poptr_cpR039 (4929754): chloroplast 23S ribosomal RNA [K26196]
  7491725: small ribosomal subunit protein mS75 [K27351]
  Poptr_cpR031 (4929733): chloroplast 5S ribosomal RNA [K28351]
  Poptr_cpR037 (4929751): chloroplast 5S ribosomal RNA [K28351]
  7454889: 30S ribosomal protein 2, chloroplastic [K28431]

This pathway is Ribosome - Populus trichocarpa (black cottonwood).
KEGG pathway pop03010
Class: Genetic Information Processing > Translation
